Organism: Vibrio toranzoniae. Proteins placed by automatic annotation (unreviewed entries).

Sub-pathway: malonyl-CoA from acetyl-CoA
Step 1 of 1: biotin carboxylase (EC 6.3.4.14). Genes: APQ14_12575 (A0A109D7F6)
  N(6)-biotinyl-L-lysyl-[protein] + hydrogencarbonate + ATP = N(6)-carboxybiotinyl-L-lysyl-[protein] + ADP + phosphate + H(+) [RHEA:13501]
Step 1 of 1: acetyl-CoA carboxytransferase (EC 2.1.3.15). Genes: accA (APQ14_09135, A0A109D8R4), accD (APQ14_06290, A0A109D9E8), accD (APQ14_02795, A0A109DAQ2)
  N(6)-carboxybiotinyl-L-lysyl-[protein] + acetyl-CoA = N(6)-biotinyl-L-lysyl-[protein] + malonyl-CoA [RHEA:54728]

Pathway: malonyl-CoA biosynthesis (lipid metabolism) in Vibrio toranzoniae.
